# Ascorbate and aldarate metabolism - Cotesia typhae
KEGG pathway ctyp00053
Organism: Cotesia typhae (Eukaryotes > Animals > Insects > Hymenoptera)
The steps and any description are KEGG's general ones. This genome's genes are matched to them by orthology.
Only part of this genome's gene assignments is listed here.
Class: Metabolism > Carbohydrate metabolism

Ascorbate biosynthesis, animals, glucose-1P => ascorbate (module M00129, partly present)
Step 1: D-Glucose 1-phosphate => UDP-glucose. UTP + D-Glucose 1-phosphate <=> Diphosphate + UDP-glucose (R00289, EC 2.7.7.9). Catalysed by UTP--glucose-1-phosphate uridylyltransferase: Ugp (141529877).
Step 2: UDP-glucose => UDP-glucuronate. UDP-glucose + H2O + 2 NAD+ <=> UDP-glucuronate + 2 NADH + 2 H+ (R00286, EC 1.1.1.22). Catalysed by UDPglucose 6-dehydrogenase: Sgl (141533868).
Step 3: UDP-glucuronate <=> beta-D-Glucuronoside. UDP-glucuronate + ROH <=> UDP + beta-D-Glucuronoside (R01383, EC 2.4.1.17). Catalysed by glucuronosyltransferase: 141529949, 141538573.
Step 4: beta-D-Glucuronoside => D-Glucuronate. H2O + beta-D-Glucuronoside <=> D-Glucuronate + Alcohol (R01478, EC 3.2.1.31). Catalysed by beta-glucuronidase: 141524063.
Step 5: D-Glucuronate <=> L-Gulonate. L-Gulonate + NADP+ <=> D-Glucuronate + NADPH + H+ (R01481, EC 1.1.1.2). Catalysed by alcohol dehydrogenase (NADP+): 141530723, 141531407.
Step 6: L-Gulonate <=> L-Gulono-1,4-lactone. Reaction R02933.
Step 7: L-Gulono-1,4-lactone => Ascorbate. Reaction R03184 then R00647 or R10053.

Further reactions
myo-Inositol => D-Glucuronate. myo-Inositol + Oxygen <=> D-Glucuronate + H2O (R01184, EC 1.13.99.1). Catalysed by inositol oxygenase: Miox (141526248).
UDP-glucuronate => D-Glucuronate. UDP-glucuronate + H2O <=> UDP + D-Glucuronate (R08615, EC 2.4.1.17). Catalysed by glucuronosyltransferase: 141529949, 141538573.
D-Glucuronolactone <=> D-Glucarate. D-Glucuronolactone + NAD+ + 2 H2O <=> D-Glucarate + NADH + H+ (R02957, EC 1.2.1.3). Catalysed by aldehyde dehydrogenase (NAD+): Aldh (141533655), 141535339, 141535340, 141535342; aldehyde dehydrogenase family 7 member A1: Aldh7a1 (141531689).
2,5-Dioxopentanoate <=> 2-Oxoglutarate. 2,5-Dioxopentanoate + NADP+ + H2O <=> 2-Oxoglutarate + NADPH + H+ (R00264, EC 1.2.1.3). Catalysed by aldehyde dehydrogenase (NAD+): Aldh, 141535339, 141535340, 141535342.
